L-arginine biosynthesis in Cohnella faecalis

Class: Amino-acid biosynthesis. Proteins placed by automatic annotation (unreviewed entries).

Sub-pathway: N(2)-acetyl-L-ornithine from L-glutamate
Step 1 of 4: amino-acid N-acetyltransferase (EC 2.3.1.1); glutamate N-acetyltransferase (EC 2.3.1.35). Genes: argJ (D3H35_15190, A0A398CJ20)
  L-glutamate + acetyl-CoA = N-acetyl-L-glutamate + CoA + H(+) [RHEA:24292]
  N(2)-acetyl-L-ornithine + L-glutamate = N-acetyl-L-glutamate + L-ornithine [RHEA:15349]
Step 2 of 4: acetylglutamate kinase (EC 2.7.2.8). Genes: argB (D3H35_15195, A0A398CH80)
  N-acetyl-L-glutamate + ATP = N-acetyl-L-glutamyl 5-phosphate + ADP [RHEA:14629]
Step 3 of 4: N-acetyl-gamma-glutamyl-phosphate reductase (EC 1.2.1.38). Genes: argC (D3H35_15185, A0A398CRW4)
  N-acetyl-L-glutamate 5-semialdehyde + phosphate + NADP(+) = N-acetyl-L-glutamyl 5-phosphate + NADPH + H(+) [RHEA:21588]
Step 4 of 4: acetylornithine transaminase (EC 2.6.1.11). Genes: argD (D3H35_15200, A0A398CT15)
  N(2)-acetyl-L-ornithine + 2-oxoglutarate = N-acetyl-L-glutamate 5-semialdehyde + L-glutamate [RHEA:18049]

Sub-pathway: carbamoyl phosphate from bicarbonate
Step 1 of 1: carbamoyl-phosphate synthase (glutamine-hydrolyzing) (EC 6.3.5.5). Genes: carA (D3H35_06645, A0A398CP47)
  hydrogencarbonate + L-glutamine + 2 ATP + H2O = carbamoyl phosphate + L-glutamate + 2 ADP + phosphate + 2 H(+) [RHEA:18633]
  L-glutamine + H2O = L-glutamate + NH4(+) [RHEA:15889]
Step 1 of 1: carbamoyl-phosphate synthase (glutamine-hydrolyzing) (EC 6.3.5.5); carbamoyl-phosphate synthase (ammonia) (EC 6.3.4.16). Genes: carB (D3H35_06650, A0A398CLR0)
  hydrogencarbonate + L-glutamine + 2 ATP + H2O = carbamoyl phosphate + L-glutamate + 2 ADP + phosphate + 2 H(+) [RHEA:18633]
  hydrogencarbonate + NH4(+) + 2 ATP = carbamoyl phosphate + 2 ADP + phosphate + 2 H(+) [RHEA:18029]

Sub-pathway: L-arginine from L-ornithine and carbamoyl phosphate
Step 2 of 3: argininosuccinate synthase (EC 6.3.4.5). Genes: argG (D3H35_15210, A0A398CFY5)
  L-citrulline + L-aspartate + ATP = 2-(N(omega)-L-arginino)succinate + AMP + diphosphate + H(+) [RHEA:10932]
Step 3 of 3: argininosuccinate lyase (EC 4.3.2.1). Genes: argH (D3H35_15215, A0A398CQL0)
  2-(N(omega)-L-arginino)succinate = fumarate + L-arginine [RHEA:24020]

Not placed at a step:
Other members. Genes: argR (D3H35_26335, A0A398CLJ3)
